Organism: Oryza sativa japonica Nipponbare
Source: RiceCyc 3.0 (computationally predicted pathway/genome database)

Reaction steps:
1. antheraxanthin + NAD(P)H + H+ + O2 => violaxanthin + NAD(P)+ + H2O (EC 1.14.13.90)
   enzyme: zeaxanthin epoxidase, encoded by LOC_Os04g37619.1 (LOC_OS04G37619.1)
   follows step 4
2. violaxanthin + L-ascorbate => antheraxanthin + L-dehydro-ascorbate + H2O (EC 1.10.99.3)
   enzyme: violaxanthin de-epoxidase, encoded by LOC_Os04g31040.1 (LOC_OS04G31040.1)
   enzyme: violaxanthin de-epoxidase family protein, expressed, encoded by LOC_Os01g51860.1 (LOC_OS01G51860.1)
3. antheraxanthin + L-ascorbate => zeaxanthin + L-dehydro-ascorbate + H2O (EC 1.10.99.3)
   no enzyme is linked to this step in the database
4. zeaxanthin + NAD(P)H + H+ + O2 => antheraxanthin + NAD(P)+ + H2O (EC 1.14.13.90)
   enzyme: zeaxanthin epoxidase, encoded by LOC_Os04g37619.1 (LOC_OS04G37619.1)

Genes (3): LOC_Os04g37619.1, LOC_Os04g31040.1, LOC_Os01g51860.1

Pathway name: xanthophyll cycle

Identifier: PWY-1141
Synonyms: violaxanthin cycle
Pathway class: Photosynthesis
Expected taxonomic range: Embryophyta
Evidence: computational
